Non-phosphorylated Entner-Doudoroff pathway in Simplicispira suum SC1-8

Genome GCF_003008595.1 (Betaproteobacteria); 8 of 11 orthologous groups present.

- Gld, Glucose 1-dehydrogenase (COG2303; EC 1.1.5.9): C6571_RS02735 (WP_106445329.1, 530 aa), C6571_RS07870 (WP_106446192.1, 557 aa), C6571_RS09510 (WP_106446474.1, 529 aa), C6571_RS17130 (WP_106447762.1, 539 aa)
  a quinone + D-glucose = D-glucono-1,5-lactone + a quinol
- Gnl, Gluconolactonase (COG3386; EC 3.1.1.17): C6571_RS06450 (WP_106445963.1, 318 aa), C6571_RS06975 (WP_106446049.1, 344 aa)
  D-glucono-1,5-lactone + H2O = D-gluconate + H(+)
- GntK, Gluconate kinase (COG3265; EC 2.7.1.12): C6571_RS13080 (WP_245901280.1, 172 aa)
  D-gluconate + ATP = 6-phospho-D-gluconate + ADP + H(+)
- GntF, Gluconate kinase (COG1070; EC 2.7.1.12): C6571_RS17480 (WP_106447821.1, 519 aa)
  D-gluconate + ATP = 6-phospho-D-gluconate + ADP + H(+)
- CutA, Glyceraldehyde dehydrogenase large chain (COG1529; EC 1.2.99.8): C6571_RS02000 (WP_106445212.1, 795 aa)
  D-glyceraldehyde + A + H2O = (R)-glycerate + AH2 + H(+)
- CutB, Glyceraldehyde dehydrogenase medium chain (COG1319; EC 1.2.99.8): C6571_RS01995 (WP_106445211.1, 265 aa)
  D-glyceraldehyde + A + H2O = (R)-glycerate + AH2 + H(+)
- CutC, Glyceraldehyde dehydrogenase small chain (COG2080; EC 1.2.99.8): C6571_RS02005 (WP_106445213.1, 158 aa)
  D-glyceraldehyde + A + H2O = (R)-glycerate + AH2 + H(+)
- GckA, Glycerate 2-kinase (COG2379; EC 2.7.1.165): C6571_RS15385 (WP_106447465.1, 432 aa)
  (R)-glycerate + ATP = (2R)-2-phosphoglycerate + ADP + H(+)
Not found in this genome: Gdh (COG1063), Gad (COG4948), GarK (COG1929)
